# Starch and sucrose metabolism - Luteococcus struthionis OSA5
KEGG pathway lstr00500
Organism: Luteococcus struthionis OSA5
Projected from a reference pathway through KEGG orthologs, so not all of it need apply to this organism.
Only part of this genome's gene assignments is listed here.
Class: Metabolism > Carbohydrate metabolism

Reactions
  Starch => D-Glucose 1-phosphate. Starch + Orthophosphate <=> Amylose + D-Glucose 1-phosphate (R02111, EC 2.4.1.1). Catalysed by 4-alpha-glucanotransferase: malQ (ACOAMO_10400).
  D-Glucose 1-phosphate <=> D-Glucose 6-phosphate (R08639, EC 5.4.2.2). Catalysed by phosphoglucomutase: pgm (ACOAMO_13800).
  Maltose => D-Glucose + Amylose. Amylose + n D-Glucose <=> n Maltose (R05196, EC 2.4.1.25). Catalysed by 4-alpha-glucanotransferase: malQ.
